Dimethylallyl diphosphate biosynthesis in Paramagnetospirillum caucaseum

Class: Isoprenoid biosynthesis. Proteins placed by automatic annotation (unreviewed entries).

Sub-pathway: dimethylallyl diphosphate from (2E)-4-hydroxy-3-methylbutenyl diphosphate
Step 1 of 1: 4-hydroxy-3-methylbut-2-enyl diphosphate reductase (EC 1.17.7.4). Genes: ispH (H261_02631, M2YEW8)
  dimethylallyl diphosphate + 2 oxidized [2Fe-2S]-[ferredoxin] + H2O = (2E)-4-hydroxy-3-methylbut-2-enyl diphosphate + 2 reduced [2Fe-2S]-[ferredoxin] + 2 H(+) [RHEA:24825]
  isopentenyl diphosphate + 2 oxidized [2Fe-2S]-[ferredoxin] + H2O = (2E)-4-hydroxy-3-methylbut-2-enyl diphosphate + 2 reduced [2Fe-2S]-[ferredoxin] + 2 H(+) [RHEA:24488]
